Organism: Microbacterium enclense. Proteins placed by automatic annotation (unreviewed entries).

Sub-pathway: N(2)-acetyl-L-ornithine from L-glutamate
Step 1 of 4: amino-acid N-acetyltransferase (EC 2.3.1.1); glutamate N-acetyltransferase (EC 2.3.1.35). Genes: argJ (SAMN05216418_2140, A0A1G6KXB1)
  L-glutamate + acetyl-CoA = N-acetyl-L-glutamate + CoA + H(+) [RHEA:24292]
  N(2)-acetyl-L-ornithine + L-glutamate = N-acetyl-L-glutamate + L-ornithine [RHEA:15349]
Step 2 of 4: acetylglutamate kinase (EC 2.7.2.8). Genes: argB (SAMN05216418_2141, A0A1G6KXS0)
  N-acetyl-L-glutamate + ATP = N-acetyl-L-glutamyl 5-phosphate + ADP [RHEA:14629]
Step 3 of 4: N-acetyl-gamma-glutamyl-phosphate reductase (EC 1.2.1.38). Genes: argC (SAMN05216418_2139, A0A1G6KX71)
  N-acetyl-L-glutamate 5-semialdehyde + phosphate + NADP(+) = N-acetyl-L-glutamyl 5-phosphate + NADPH + H(+) [RHEA:21588]
Step 4 of 4: acetylornithine transaminase (EC 2.6.1.11). Genes: argD (SAMN05216418_2142, A0A1G6KYC0)
  N(2)-acetyl-L-ornithine + 2-oxoglutarate = N-acetyl-L-glutamate 5-semialdehyde + L-glutamate [RHEA:18049]

Sub-pathway: carbamoyl phosphate from bicarbonate
Step 1 of 1: carbamoyl-phosphate synthase (glutamine-hydrolyzing) (EC 6.3.5.5). Genes: carA (SAMN05216418_3111, A0A1G6PTC1)
  hydrogencarbonate + L-glutamine + 2 ATP + H2O = carbamoyl phosphate + L-glutamate + 2 ADP + phosphate + 2 H(+) [RHEA:18633]
  L-glutamine + H2O = L-glutamate + NH4(+) [RHEA:15889]
Step 1 of 1: carbamoyl-phosphate synthase (glutamine-hydrolyzing) (EC 6.3.5.5); carbamoyl-phosphate synthase (ammonia) (EC 6.3.4.16). Genes: carB (SAMN05216418_3112, A0A1G6PT43)
  hydrogencarbonate + L-glutamine + 2 ATP + H2O = carbamoyl phosphate + L-glutamate + 2 ADP + phosphate + 2 H(+) [RHEA:18633]
  hydrogencarbonate + NH4(+) + 2 ATP = carbamoyl phosphate + 2 ADP + phosphate + 2 H(+) [RHEA:18029]

Sub-pathway: L-arginine from L-ornithine and carbamoyl phosphate
Step 2 of 3: argininosuccinate synthase (EC 6.3.4.5). Genes: argG (SAMN05216418_0049, A0A1G6R759)
  L-citrulline + L-aspartate + ATP = 2-(N(omega)-L-arginino)succinate + AMP + diphosphate + H(+) [RHEA:10932]
Step 3 of 3: argininosuccinate lyase (EC 4.3.2.1). Genes: argH (SAMN05216418_2145, A0A1G6KYI9)
  2-(N(omega)-L-arginino)succinate = fumarate + L-arginine [RHEA:24020]

Pathway: L-arginine biosynthesis (amino-acid biosynthesis) in Microbacterium enclense.
